Pyrimidine metabolism - Juglans regia (English walnut)
KEGG pathway jre00240
Organism: Juglans regia (English walnut) (Eukaryotes > Plants > Eudicots > Walnut family)
Projected from a reference pathway through KEGG orthologs, so not all of it need apply to this organism.
Class: Metabolism > Nucleotide metabolism

Pyrimidine degradation, uracil => beta-alanine, thymine => 3-aminoisobutanoate (module M00046, complete in this genome):
(1) Uracil <=> 5,6-Dihydrouracil. 5,6-Dihydrouracil + NADP+ <=> Uracil + NADPH + H+ (R00978, EC 1.3.1.2). Catalysed by dihydropyrimidine dehydrogenase (NADP+): 108983065, 108993229.
(2) 5,6-Dihydrouracil <=> 3-Ureidopropionate. 5,6-Dihydrouracil + H2O <=> 3-Ureidopropionate (R02269, EC 3.5.2.2). Catalysed by dihydropyrimidinase: 109000588, 109007334.
(3) 3-Ureidopropionate => beta-Alanine. 3-Ureidopropionate + H2O <=> beta-Alanine + CO2 + Ammonia (R00905, EC 3.5.1.6). Catalysed by beta-ureidopropionase: 108995725.
(4) New starting compound: Thymine <=> (R)-5,6-Dihydrothymine. (R)-5,6-Dihydrothymine + NADP+ <=> Thymine + NADPH + H+ (R01415, EC 1.3.1.2). Catalysed by dihydropyrimidine dehydrogenase (NADP+): 108983065, 108993229.
(5) (R)-5,6-Dihydrothymine <=> (R)-3-Ureidoisobutyrate. (R)-5,6-Dihydrothymine + H2O <=> (R)-3-Ureidoisobutyrate (R03055, EC 3.5.2.2). Catalysed by dihydropyrimidinase: 109000588, 109007334.
(6) (R)-3-Ureidoisobutyrate => (R)-3-Amino-2-methylpropanoate. (R)-3-Ureidoisobutyrate + H2O <=> (R)-3-Amino-2-methylpropanoate + CO2 + Ammonia (R04666, EC 3.5.1.6). Catalysed by beta-ureidopropionase: 108995725.

Pyrimidine deoxyribonucleotide biosynthesis, UDP => dTTP (module M00938, complete in this genome):
(1) UDP => dUDP. dUDP + Thioredoxin disulfide + H2O <=> Thioredoxin + UDP (R02018, EC 1.17.4.1). Catalysed by ribonucleoside-diphosphate reductase subunit M1: 108980341, 109009987, 109011399; ribonucleoside-diphosphate reductase subunit M2: 108987034, 109005903, 109021887.
(2) dUDP <=> dUTP. ATP + dUDP <=> ADP + dUTP (R02331, EC 2.7.4.6). Catalysed by nucleoside-diphosphate kinase: 108986589, 108987139, 108990044, 108993788.
(3) dUTP => dUMP. dUTP + H2O <=> dUMP + Diphosphate (R02100, EC 3.6.1.23). Catalysed by dUTP diphosphatase: 108995523.
(4) dUMP => dTMP. dUMP + 5,10-Methylenetetrahydrofolate <=> Dihydrofolate + dTMP (R02101, EC 2.1.1.45). Catalysed by dihydrofolate reductase / thymidylate synthase: 108983433, 108986993, 108991352.
(5) dTMP => dTDP. ATP + dTMP <=> ADP + dTDP (R02094, EC 2.7.4.9). Catalysed by dTMP kinase: 108987656, 109000982.
(6) dTDP <=> dTTP. ATP + dTDP <=> ADP + dTTP (R02093, EC 2.7.4.6). Catalysed by nucleoside-diphosphate kinase: 108986589, 108987139, 108990044, 108993788.

Pyrimidine ribonucleotide biosynthesis, UMP => UDP/UTP,CDP/CTP (module M00052, complete in this genome):
(1) UMP <=> UDP. ATP + UMP <=> ADP + UDP (R00158, EC 2.7.4.14, 2.7.4.22). Catalysed by uridylate kinase: 108990484; UMP-CMP kinase: 108987390, 108989674, 109008033.
(2) UDP <=> UTP. ATP + UDP <=> ADP + UTP (R00156, EC 2.7.4.6). Catalysed by nucleoside-diphosphate kinase: 108986589, 108987139, 108990044, 108993788.
(3) UTP => CTP. ATP + UTP + Ammonia <=> ADP + Orthophosphate + CTP (R00571, EC 6.3.4.2). Catalysed by CTP synthase: 108988816, 108994151, 108998301, 109009054, 109019908, 109021467. Alternatively: ATP + UTP + L-Glutamine + H2O <=> ADP + Orthophosphate + CTP + L-Glutamate (R00573, EC 6.3.4.2). Catalysed by CTP synthase: 108988816, 108994151, 108998301, 109009054, 109019908, 109021467.
(4) CTP <=> CDP. ATP + CDP <=> ADP + CTP (R00570, EC 2.7.4.6). Catalysed by nucleoside-diphosphate kinase: 108986589, 108987139, 108990044, 108993788.

Deoxyribonucleotide biosynthesis, ADP/GDP/CDP/UDP => dATP/dGTP/dCTP/dUTP (module M00053, complete in this genome):
(1) ADP => dADP. dADP + Thioredoxin disulfide + H2O <=> Thioredoxin + ADP (R02017, EC 1.17.4.1). Catalysed by ribonucleoside-diphosphate reductase subunit M1: 108980341, 109009987, 109011399; ribonucleoside-diphosphate reductase subunit M2: 108987034, 109005903, 109021887.
(2) dADP => dATP. ATP + dADP <=> ADP + dATP (R01137, EC 2.7.4.6). Catalysed by nucleoside-diphosphate kinase: 108986589, 108987139, 108990044, 108993788.
(3) New starting compound: GDP => dGDP. dGDP + Thioredoxin disulfide + H2O <=> GDP + Thioredoxin (R02019, EC 1.17.4.1). Catalysed by ribonucleoside-diphosphate reductase subunit M1: 108980341, 109009987, 109011399; ribonucleoside-diphosphate reductase subunit M2: 108987034, 109005903, 109021887.
(4) dGDP => dGTP. ATP + dGDP <=> ADP + dGTP (R01857, EC 2.7.4.6). Catalysed by nucleoside-diphosphate kinase: 108986589, 108987139, 108990044, 108993788.
(5) New starting compound: CDP => dCDP. dCDP + Thioredoxin disulfide + H2O <=> Thioredoxin + CDP (R02024, EC 1.17.4.1). Catalysed by ribonucleoside-diphosphate reductase subunit M1: 108980341, 109009987, 109011399; ribonucleoside-diphosphate reductase subunit M2: 108987034, 109005903, 109021887.
(6) dCDP <=> dCTP. ATP + dCDP <=> ADP + dCTP (R02326, EC 2.7.4.6). Catalysed by nucleoside-diphosphate kinase: 108986589, 108987139, 108990044, 108993788.
(7) New starting compound: UDP => dUDP. Reaction R02018 (108980341, 109009987, 109011399, 108987034, 109005903, 109021887), as in step 1 of module M00938.
(8) dUDP <=> dUTP. Reaction R02331 (108986589, 108987139, 108990044, 108993788), as in step 2 of module M00938.

Further reactions:
- L-Glutamine => Carbamoyl phosphate. 2 ATP + L-Glutamine + HCO3- + H2O <=> 2 ADP + Orthophosphate + L-Glutamate + Carbamoyl phosphate (R00575, EC 6.3.5.5). Catalysed by carbamoyl-phosphate synthase large subunit: 108989639; carbamoyl-phosphate synthase small subunit: 108996366.
- Carbamoyl phosphate => N-Carbamoyl-L-aspartate. Carbamoyl phosphate + L-Aspartate <=> Orthophosphate + N-Carbamoyl-L-aspartate (R01397, EC 2.1.3.2). Catalysed by aspartate carbamoyltransferase catalytic subunit: 108984511.
- N-Carbamoyl-L-aspartate <=> (S)-Dihydroorotate. (S)-Dihydroorotate + H2O <=> N-Carbamoyl-L-aspartate (R01993, EC 3.5.2.3). Catalysed by dihydroorotase: 108980700.
- (S)-Dihydroorotate <=> Orotate. (S)-Dihydroorotate + Quinone <=> Orotate + Hydroquinone (R01868, EC 1.3.5.2). Catalysed by dihydroorotate dehydrogenase: 108988520.
- Orotate + 5-Phospho-alpha-D-ribose 1-diphosphate <=> Orotidine 5'-phosphate. Orotidine 5'-phosphate + Diphosphate <=> Orotate + 5-Phospho-alpha-D-ribose 1-diphosphate (R01870, EC 2.4.2.10). Catalysed by uridine monophosphate synthetase: 108988995, 108990755.
- Orotidine 5'-phosphate => UMP. Orotidine 5'-phosphate <=> UMP + CO2 (R00965, EC 4.1.1.23). Catalysed by uridine monophosphate synthetase: 108988995, 108990755.
- Uracil => UMP. UMP + Diphosphate <=> Uracil + 5-Phospho-alpha-D-ribose 1-diphosphate (R00966, EC 2.4.2.9). Catalysed by uracil phosphoribosyltransferase: 108990697, 109020472.
- UMP => Uridine. UMP + H2O <=> Uridine + Orthophosphate (R00963, EC 3.1.3.5). Catalysed by 5'/3'-nucleotidase: 108991725, 109009475, 109011733, 109018719.
- Uridine => UMP. ATP + Uridine <=> ADP + UMP (R00964, EC 2.7.1.48). Catalysed by uridine kinase: 108979064, 108981648, 108982808, 108985711, 108986688, 108992088, 108993608, 108994348, 108994838, 109003806.
- Uracil <=> Pseudouridine 5'-phosphate. Uracil + D-Ribose 5-phosphate <=> Pseudouridine 5'-phosphate + H2O (R01055, EC 4.2.1.70). Catalysed by pseudouridylate synthase: 108994665.
- Uridine => UMP. UTP + Uridine <=> UDP + UMP (R00967). Catalysed by uridine kinase: 108979064, 108981648, 108982808, 108985711, 108986688, 108992088, 108993608, 108994348, 108994838, 109003806.
- Uridine => UMP. GTP + Uridine <=> GDP + UMP (R00968, EC 2.7.1.48). Catalysed by uridine kinase: 108979064, 108981648, 108982808, 108985711, 108986688, 108992088, 108993608, 108994348, 108994838, 109003806.
- Uridine => UMP. ITP + Uridine <=> IDP + UMP (R00970). Catalysed by uridine kinase: 108979064, 108981648, 108982808, 108985711, 108986688, 108992088, 108993608, 108994348, 108994838, 109003806.
- Uridine => Uracil. Uridine + H2O <=> Uracil + D-Ribose (R01080, EC 3.2.2.3). Catalysed by uridine nucleosidase: 108981116, 109005035, 109009305.
- Uridine => UMP. dGTP + Uridine <=> dGDP + UMP (R01880). Catalysed by uridine kinase: 108979064, 108981648, 108982808, 108985711, 108986688, 108992088, 108993608, 108994348, 108994838, 109003806.
- Uridine => UMP. dTTP + Uridine <=> dTDP + UMP (R02097). Catalysed by uridine kinase: 108979064, 108981648, 108982808, 108985711, 108986688, 108992088, 108993608, 108994348, 108994838, 109003806.
- Uridine => UMP. dCTP + Uridine <=> dCDP + UMP (R02327). Catalysed by uridine kinase: 108979064, 108981648, 108982808, 108985711, 108986688, 108992088, 108993608, 108994348, 108994838, 109003806.
- Uridine => UMP. dUTP + Uridine <=> dUDP + UMP (R02332). Catalysed by uridine kinase: 108979064, 108981648, 108982808, 108985711, 108986688, 108992088, 108993608, 108994348, 108994838, 109003806.
- UDP => UMP. UDP + H2O <=> UMP + Orthophosphate (R00155, EC 3.6.1.5). Catalysed by apyrase: 108988782, 109014015; apyrase: 109010565.
- dUMP => dUDP. ATP + dUMP <=> ADP + dUDP (R02098, EC 2.7.4.9). Catalysed by dTMP kinase: 108987656, 109000982.
- dUMP => Deoxyuridine. dUMP + H2O <=> Deoxyuridine + Orthophosphate (R02102, EC 3.1.3.5, 3.1.3.89). Catalysed by 5'/3'-nucleotidase: 108991725, 109009475, 109011733, 109018719; 5'-deoxynucleotidase: 109000716, 109003814.
- Deoxyuridine => dUMP. ATP + Deoxyuridine <=> ADP + dUMP (R02099, EC 2.7.1.21). Catalysed by thymidine kinase: 108996815, 109012629.
- dTMP => Thymidine. dTMP + H2O <=> Thymidine + Orthophosphate (R01569, EC 3.1.3.5, 3.1.3.89). Catalysed by 5'/3'-nucleotidase: 108991725, 109009475, 109011733, 109018719; 5'-deoxynucleotidase: 109000716, 109003814.
- Thymidine => dTMP. ATP + Thymidine <=> ADP + dTMP (R01567, EC 2.7.1.21). Catalysed by thymidine kinase: 108996815, 109012629.
- dTDP => dTMP. dTDP + H2O <=> dTMP + Orthophosphate (R02092, EC 3.6.1.5). Catalysed by apyrase: 108988782, 109014015; apyrase: 109010565.
- dTTP => dTDP. dTTP + H2O <=> dTDP + Orthophosphate (R02095, EC 3.6.1.5). Catalysed by apyrase: 108988782, 109014015; apyrase: 109010565.
- dTTP => dTMP. dTTP + H2O <=> dTMP + Diphosphate (R11323, EC 3.6.1.9). Catalysed by ectonucleotide pyrophosphatase/phosphodiesterase family member 1/3: 109009725.
- UTP => UDP. UTP + H2O <=> UDP + Orthophosphate (R00159, EC 3.6.1.5). Catalysed by apyrase: 108988782, 109014015; apyrase: 109010565.
- UTP => UMP. UTP + H2O <=> UMP + Diphosphate (R00662, EC 3.6.1.9). Catalysed by ectonucleotide pyrophosphatase/phosphodiesterase family member 1/3: 109009725.
- CTP => CMP. CTP + H2O <=> CMP + Diphosphate (R00515, EC 3.6.1.9). Catalysed by ectonucleotide pyrophosphatase/phosphodiesterase family member 1/3: 109009725.
- Cytidine => CMP. ATP + Cytidine <=> ADP + CMP (R00513, EC 2.7.1.48). Catalysed by uridine kinase: 108979064, 108981648, 108982808, 108985711, 108986688, 108992088, 108993608, 108994348, 108994838, 109003806.
- CMP => Cytidine. CMP + H2O <=> Cytidine + Orthophosphate (R00511, EC 3.1.3.5, 3.1.3.91). Catalysed by 5'/3'-nucleotidase: 108991725, 109009475, 109011733, 109018719; 7-methylguanosine nucleotidase: 109019929.
- Cytidine => CMP. UTP + Cytidine <=> UDP + CMP (R00516). Catalysed by uridine kinase: 108979064, 108981648, 108982808, 108985711, 108986688, 108992088, 108993608, 108994348, 108994838, 109003806.
- CMP <=> CDP. ATP + CMP <=> ADP + CDP (R00512, EC 2.7.4.14). Catalysed by UMP-CMP kinase: 108987390, 108989674, 109008033.
- CDP => CMP. CDP + H2O <=> CMP + Orthophosphate (R00514, EC 3.6.1.5). Catalysed by apyrase: 108988782, 109014015; apyrase: 109010565.
- dCTP => dCMP. dCTP + H2O <=> dCMP + Diphosphate (R01668, EC 3.6.1.12). Catalysed by dCTP diphosphatase: 108987684, 108991197, 108996200, 109010564, 109011531, 109011532, 109011533, 109017696, 109019411, 109020279.
- dCMP => dUMP. dCMP + H2O <=> dUMP + Ammonia (R01663, EC 3.5.4.12). Catalysed by dCMP deaminase: 108995380.
- dCMP => Deoxycytidine. dCMP + H2O <=> Deoxycytidine + Orthophosphate (R01664, EC 3.1.3.5, 3.1.3.89). Catalysed by 5'/3'-nucleotidase: 108991725, 109009475, 109011733, 109018719; 5'-deoxynucleotidase: 109000716, 109003814.
- dCMP <=> dCDP. ATP + dCMP <=> ADP + dCDP (R01665, EC 2.7.4.14). Catalysed by UMP-CMP kinase: 108987390, 108989674, 109008033.
- 2'-Deoxy-5-hydroxymethylcytidine-5'-diphosphate => 2'-Deoxy-5-hydroxymethylcytidine-5'-triphosphate. 2'-Deoxy-5-hydroxymethylcytidine-5'-diphosphate + ATP <=> 2'-Deoxy-5-hydroxymethylcytidine-5'-triphosphate + ADP (R00139, EC 2.7.4.6). Catalysed by nucleoside-diphosphate kinase: 108986589, 108987139, 108990044, 108993788.
- Deoxycytidine => Deoxyuridine. Deoxycytidine + H2O <=> Deoxyuridine + Ammonia (R02485, EC 3.5.4.5). Catalysed by cytidine deaminase: 109009754.
- Cytidine => CMP. GTP + Cytidine <=> GDP + CMP (R00517, EC 2.7.1.48). Catalysed by uridine kinase: 108979064, 108981648, 108982808, 108985711, 108986688, 108992088, 108993608, 108994348, 108994838, 109003806.
- Cytidine => CMP. dATP + Cytidine <=> dADP + CMP (R01548). Catalysed by uridine kinase: 108979064, 108981648, 108982808, 108985711, 108986688, 108992088, 108993608, 108994348, 108994838, 109003806.
- Cytidine => Uridine. Cytidine + H2O <=> Uridine + Ammonia (R01878, EC 3.5.4.5). Catalysed by cytidine deaminase: 109009754.
- Cytidine => CMP. dGTP + Cytidine <=> dGDP + CMP (R02091). Catalysed by uridine kinase: 108979064, 108981648, 108982808, 108985711, 108986688, 108992088, 108993608, 108994348, 108994838, 109003806.
- Cytidine => CMP. dCTP + Cytidine <=> dCDP + CMP (R02371). Catalysed by uridine kinase: 108979064, 108981648, 108982808, 108985711, 108986688, 108992088, 108993608, 108994348, 108994838, 109003806.
- Cytidine => CMP. dUTP + Cytidine <=> dUDP + CMP (R02372). Catalysed by uridine kinase: 108979064, 108981648, 108982808, 108985711, 108986688, 108992088, 108993608, 108994348, 108994838, 109003806.
- CTP => CDP. CTP + H2O <=> CDP + Orthophosphate (R00569, EC 3.6.1.5). Catalysed by apyrase: 108988782, 109014015; apyrase: 109010565.
- P1,P4-Bis(5'-uridyl) tetraphosphate => UTP. P1,P4-Bis(5'-uridyl) tetraphosphate + H2O <=> UTP + UMP (R00969, EC 3.6.1.17). Catalysed by bis(5'-nucleosidyl)-tetraphosphatase: 109002545.
- 3'-UMP => Uridine. 3'-UMP + H2O <=> Uridine + Orthophosphate (R01877, EC 3.1.3.6). Catalysed by 5'/3'-nucleotidase: 108991725, 109009475, 109011733, 109018719.
- 3'-CMP => Cytidine. 3'-CMP + H2O <=> Cytidine + Orthophosphate (R02370, EC 3.1.3.6). Catalysed by 5'/3'-nucleotidase: 108991725, 109009475, 109011733, 109018719.

Compounds on the reference map, across all species:
UDP; DNA; RNA; CMP; CTP; L-Glutamine; UTP; Urea; beta-Alanine; UMP; Uracil; CDP; 5-Phospho-alpha-D-ribose 1-diphosphate; Carbamoyl phosphate; Thymine; Thymidine; 3-Oxopropanoate; dCMP; Orotate; Uridine; (S)-Dihydroorotate; dTDP; dTMP; dUMP; Cytosine; Malonate; 5,6-Dihydrouracil; N-Carbamoyl-L-aspartate; dCTP; dTTP; dUTP; Cytidine; Deoxyuridine; 2-Deoxy-D-ribose 1-phosphate; dCDP; Barbiturate; Deoxycytidine; 3',5'-Cyclic CMP; 3-Hydroxypropanoate; Orotidine 5'-phosphate; Pseudouridine 5'-phosphate; (R)-3-Amino-2-methylpropanoate; dUDP; 3'-UMP; Carbamate; Pseudouridine; Methylmalonate; 2',3'-Cyclic CMP; 2',3'-Cyclic UMP; 5-Methylcytosine; 3-Ureidopropionate; 5-Hydroxymethyldeoxycytidylate; 5-Methylbarbiturate; 3'-CMP; P1,P4-Bis(5'-uridyl) tetraphosphate; 2'-Deoxy-5-hydroxymethylcytidine-5'-diphosphate; 2'-Deoxy-5-hydroxymethylcytidine-5'-triphosphate; 3-Oxo-3-ureidopropanoate; (Z)-3-Ureidoacrylate peracid; (Z)-3-Peroxyaminoacrylate; Aminoacrylate; Ureidoacrylate; 3-Oxo-3-ureidoisobutyrate; (R)-5,6-Dihydrothymine; (R)-3-Ureidoisobutyrate; 3',5'-Cyclic UMP

Modules complete in this genome:
- Pyrimidine degradation, uracil => beta-alanine, thymine => 3-aminoisobutanoate (M00046)
- Pyrimidine ribonucleotide biosynthesis, UMP => UDP/UTP,CDP/CTP (M00052)
- Deoxyribonucleotide biosynthesis, ADP/GDP/CDP/UDP => dATP/dGTP/dCTP/dUTP (M00053)
- Pyrimidine deoxyribonucleotide biosynthesis, UDP => dTTP (M00938)

Related pathways:
- Pentose phosphate pathway; Arginine biosynthesis; Alanine, aspartate and glutamate metabolism; Valine, leucine and isoleucine degradation; beta-Alanine metabolism
